Organism: Citrus clementina
Source: MapMan bin assignment (PLAZA 5.0)

Genes assigned to this bin (2):
- LOC18051042 (phosphatidate cytidylyltransferase 1)
- LOC18046895 (phosphatidate cytidylyltransferase 4, chloroplastic)

MapMan bin: Lipid metabolism > glycerolipid biosynthesis > phosphatidylglycerol > CDP-diacylglycerol synthase
Identifier: 5.2.7.1
Parent bin: Lipid metabolism > glycerolipid biosynthesis > phosphatidylglycerol
